Organism: Mus musculus (translated from human by orthology)

Regulation collected from pathway and interaction resources:
1. Signalling regulators without a cited paper, each acts on [this gene product]: Cdk1 [PhosphoSite]
2. Ar (Androgen receptor) regulates transcription of [this gene product] [HTRIdb; PMID 20610535]
3. Esr2 (Estrogen receptor beta) regulates transcription of [this gene product] [PAZAR; PMID 21235772]
4. Ets1 (Protein C-ets-1) regulates transcription of [this gene product] [PAZAR, ReMap, DoRothEA confidence B; PMID 20019798]
5. Foxp3 (Forkhead box protein P3) regulates transcription of [this gene product] [HTRIdb; PMID 20554955]
6. Myc (Myc proto-oncogene protein) induces transcription of [this gene product] [DoRothEA-A, HTRI, HTRIdb, RegNetwork, TRED, DoRothEA confidence A; PMID 12747840]
7. Smarca4 (SWI/SNF-related matrix-associated actin-dependent regulator of chromatin subfamily A member 4) regulates transcription of [this gene product] [PAZAR; PMID 19505939]
8. Phosphorylation at Ser232 by Cdk1 [PhosphoSite]
9. Binding partners, no direction known: Hdac1 [HPRD, SPIKE; PMID 11863372, 16189514]; Med8 [HPRD, SPIKE; PMID 16169070]; [this gene product] [HINT, HPRD, Lit-BM-17; PMID 10212238, 12096124, 21525035]; Pex19 [HINT, HPRD, IntAct, Lit-BM-17, SPIKE; PMID 10704444, 12096124, 19197237, 21525035, 29997244, 31467278, 37398436, 16189514]; Zhx1 [HPRD, SPIKE; PMID 16169070, 16713569]

Target: Pex14
Identifier: Q9R0A0
Protein name: Peroxisomal membrane protein PEX14